Organism: Siminovitchia acidinfaciens. Proteins placed by automatic annotation (unreviewed entries).

Sub-pathway: 3-deoxy-D-manno-octulosonate from D-ribulose 5-phosphate
Step 2 of 3: 3-deoxy-8-phosphooctulonate synthase (EC 2.5.1.55). Genes: kdsA (D4T97_016065, A0A429XW35)
  D-arabinose 5-phosphate + phosphoenolpyruvate + H2O = 3-deoxy-alpha-D-manno-2-octulosonate-8-phosphate + phosphate [RHEA:14053]

Pathway: 3-deoxy-D-manno-octulosonate biosynthesis (carbohydrate biosynthesis) in Siminovitchia acidinfaciens.
